Organism: Aurantiacibacter aquimixticola. Proteins placed by automatic annotation (unreviewed entries).

Other members. Genes: lspA (D6201_09910, A0A419RV19)

Pathway: lipoprotein biosynthesis (signal peptide cleavage) (protein modification) in Aurantiacibacter aquimixticola.
